A KEGG organism pathway
Organism: Myotis lucifugus (little brown bat) (Eukaryotes > Animals > Mammals > Chiroptera)
Derived from the reference map by orthology, which does not show that the pathway is active here.

Interactions and regulation (reference wiring, genes placed by orthology)
PTH1R activates GNAS/102433989 [GNAS].
GNAS/102433989 [GNAS] activates ADCY6/ADCY9.
ADCY6/ADCY9 activates 3',5'-Cyclic AMP.
3',5'-Cyclic AMP activates PRKACA/PRKACB.
PRKACA/PRKACB activates TRPV5 by phosphorylation.
Calcitriol binds VDR.
VDR induces expression of TRPV5, CALB1 and SLC8A1/SLC8A3.
Estradiol-17beta binds ESR1.
ESR1 induces expression of TRPV5, CALB1, ATP2B1 group (ATP2B1, ATP2B4, ATP2B2, ATP2B3, 102424413 [ATP2B]) and SLC8A1/SLC8A3.
RAB11A binds TRPV5.
TRPV5 binds RAB11A.
KL activates ATP1A3 group (ATP1A3, ATP1A2, ATP1A1, ATP1B3, ATP1B1, ATP1B2, ATP1B4, 102417711 [ATP1A], 102441641 [ATP1A]).
ATP1A3 group indirectly activates SLC8A1/SLC8A3.
KL activates TRPV5.
BDKRB2 activates GNAQ.
GNAQ activates PLCB1 group (PLCB1, PLCB2, PLCB3, PLCB4, 102432706 [PLCB]).
PLCB1 group activates Diacylglycerol.
Diacylglycerol activates PRKCA/PRKCB/102419083 [PRKCG].
PRKCA/PRKCB/102419083 [PRKCG] activates TRPV5 by phosphorylation.
Calcium cation binds CALB1.
Calcium cation dissociates from CALB1.

Genes
DNM1 (102420712): LOW QUALITY PROTEIN: dynamin-1 [K01528; EC 3.6.5.5]
DNM3 (102440378): dynamin-3 [K01528; EC 3.6.5.5]
102417711: LOW QUALITY PROTEIN: sodium/potassium-transporting ATPase subunit alpha-2-like [K01539; EC 7.2.2.13]
ATP1A3 (102420715): sodium/potassium-transporting ATPase subunit alpha-3 [K01539; EC 7.2.2.13]
ATP1A2 (102429118): sodium/potassium-transporting ATPase subunit alpha-2 [K01539; EC 7.2.2.13]
ATP1A1 (102432129): LOW QUALITY PROTEIN: sodium/potassium-transporting ATPase subunit alpha-1 [K01539; EC 7.2.2.13]
102441641: sodium/potassium-transporting ATPase subunit alpha-4 [K01539; EC 7.2.2.13]
ATP1B3 (102422636): sodium/potassium-transporting ATPase subunit beta-3 isoform X3 [K01540]
ATP1B1 (102423315): sodium/potassium-transporting ATPase subunit beta-1 [K01540]
ATP1B2 (102428886): sodium/potassium-transporting ATPase subunit beta-2 isoform X1 [K01540]
ATP1B4 (102442187): protein ATP1B4 isoform X1 [K01540]
PRKCA (102438932): protein kinase C alpha type isoform X2 [K02677; EC 2.7.11.13]
BDKRB2 (102424220): B2 bradykinin receptor [K03916]
PRKACA (102417960): LOW QUALITY PROTEIN: cAMP-dependent protein kinase catalytic subunit alpha [K04345; EC 2.7.11.11]
PRKACB (102437773): cAMP-dependent protein kinase catalytic subunit beta isoform X1 [K04345; EC 2.7.11.11]
PTH1R (102417578): parathyroid hormone receptor 1 [K04585]
GNAS (102428502): guanine nucleotide-binding protein G(s) subunit alpha isoforms short isoform X11 [K04632]
102433989: neuroendocrine secretory protein 55-like [K04632]
GNAQ (102424688): guanine nucleotide-binding protein G(q) subunit alpha [K04634]
CLTA (102420385): clathrin light chain A isoform X1 [K04644]
CLTC (102431381): clathrin heavy chain 1 isoform X1 [K04646]
TRPV5 (102427354): transient receptor potential cation channel subfamily V member 5 [K04974]
SLC8A1 (102417974): LOW QUALITY PROTEIN: sodium/calcium exchanger 1 [K05849]
SLC8A3 (102439868): sodium/calcium exchanger 3 [K05849]
ATP2B1 (102418820): plasma membrane calcium-transporting ATPase 1 isoform X3 [K05850; EC 7.2.2.10]
ATP2B4 (102419529): plasma membrane calcium-transporting ATPase 4 isoform X6 [K05850; EC 7.2.2.10]
ATP2B2 (102422638): plasma membrane calcium-transporting ATPase 2 [K05850; EC 7.2.2.10]
102424413: plasma membrane calcium-transporting ATPase 4-like [K05850; EC 7.2.2.10]
ATP2B3 (102426795): plasma membrane calcium-transporting ATPase 3 [K05850; EC 7.2.2.10]
PLCB1 (102429686): 1-phosphatidylinositol 4,5-bisphosphate phosphodiesterase beta-1 [K05858; EC 3.1.4.11]
PLCB2 (102432440): LOW QUALITY PROTEIN: 1-phosphatidylinositol 4,5-bisphosphate phosphodiesterase beta-2 [K05858; EC 3.1.4.11]
102432706: 1-phosphatidylinositol 4,5-bisphosphate phosphodiesterase beta-1 [K05858; EC 3.1.4.11]
PLCB3 (102438291): 1-phosphatidylinositol 4,5-bisphosphate phosphodiesterase beta-3 [K05858; EC 3.1.4.11]
PLCB4 (102441813): 1-phosphatidylinositol 4,5-bisphosphate phosphodiesterase beta-4 isoform X2 [K05858; EC 3.1.4.11]
RAB11A (102422199): ras-related protein Rab-11A isoform X1 [K07904]
ADCY6 (102433159): LOW QUALITY PROTEIN: adenylate cyclase type 6 [K08046; EC 4.6.1.1]
ADCY9 (102422477): adenylate cyclase type 9 isoform X1 [K08049; EC 4.6.1.1]
VDR (102425669): vitamin D3 receptor [K08539]
ESR1 (102440234): estrogen receptor [K08550]
AP2A2 (102426586): LOW QUALITY PROTEIN: AP-2 complex subunit alpha-2 [K11824]
AP2A1 (102436759): LOW QUALITY PROTEIN: AP-2 complex subunit alpha-1 [K11824]
AP2B1 (102441155): AP-2 complex subunit beta isoform X1 [K11825]
AP2M1 (102419259): AP-2 complex subunit mu isoform X1 [K11826]
AP2S1 (102427930): AP-2 complex subunit sigma [K11827]
102442363: AP-2 complex subunit sigma [K11827]
KL (102436510): LOW QUALITY PROTEIN: klotho [K14756; EC 3.2.1.31]
CALB1 (102435278): calbindin [K14757]
PRKCB (102428240): protein kinase C beta type [K19662; EC 2.7.11.13]
102419083: protein kinase C gamma type-like [K19663; EC 2.7.11.13]
DNM2 (102428666): dynamin-2 isoform X1 [K23484; EC 3.6.5.5]

This pathway is Endocrine and other factor-regulated calcium reabsorption - Myotis lucifugus (little brown bat).
KEGG pathway mlf04961
Class: Organismal Systems > Excretory system
